MapMan bin: Amino acid metabolism > aspartate group amino acid biosynthesis > aspartate-derived amino acids > threonine > threonine synthase
Species: Chenopodium quinoa
Database: MapMan bin assignment (MapMan store resource 546)
Identifier: 4.2.2.7.1
Parent bin: Amino acid metabolism > aspartate group amino acid biosynthesis > aspartate-derived amino acids > threonine

Genes assigned to this bin (2):
- aur62034115-ra
- aur62041284-ra
